# Vitamin digestion and absorption - Scylla paramamosain (green mud crab)
KEGG pathway sprm04977
Organism: Scylla paramamosain (green mud crab) (Eukaryotes > Animals > other Arthropods > Crustaceans)
Projected from a reference pathway through KEGG orthologs, so not all of it need apply to this organism.
Only part of this genome's gene assignments is listed here.
Class: Organismal Systems > Digestive system

Interactions and regulation (reference wiring, genes placed by orthology):
* Key: -> activation, -| inhibition, => induced expression, =| repressed expression, --- binding, -+- dissociation, ..> indirect effect, -/- lost interaction, ... state change.
* 135114948 [CUBN] --- 135108439 [AMN]
* Cyanocobalamin/Methylcobalamin/Cobamide coenzyme --- 135114948 [CUBN]
* Cyanocobalamin/Methylcobalamin/Cobamide coenzyme --- 135107553 [MMACHC]

Genes:
* 135099145: ATP-binding cassette, subfamily D (ALD), member 4 [K05678; EC 7.6.2.8]
* 135114848: scavenger receptor class B, member 1 [K13885]
* 135110227: pancreatic triacylglycerol lipase-like isoform X1 [K14073; EC 3.1.1.3]
* 135111614: pancreatic triacylglycerol lipase-like isoform X1 [K14073; EC 3.1.1.3]
* 135113210: pancreatic triacylglycerol lipase-like [K14073; EC 3.1.1.3]
* 135102592: solute carrier family 5 (sodium-dependent multivitamin transporter), member 6 [K14386]
* 135104848: solute carrier family 19 (thiamine transporter), member 2/3 [K14610]
* 135110541: MFS transporter, PCFT/HCP family, solute carrier family 46 (folate transporter), member 1 [K14613]
* 135114948: cubilin [K14616]
* 135107553: cyanocobalamin reductase (cyanide-eliminating) / alkylcobalamin dealkylase [K14618; EC 1.16.1.6, 2.5.1.151]
* 135103509: riboflavin transporter 2 [K14620]
* 135108439: protein amnionless [K18259]
